GMP biosynthesis in Methanocaldococcus villosus KIN24-T80

Class: Purine metabolism. Proteins placed by automatic annotation (unreviewed entries).

Sub-pathway: GMP from XMP (L-Gln route)
Step 1 of 1: GMP synthase (glutamine-hydrolyzing) (EC 6.3.5.2). Genes: guaAB (J422_06922, N6VWY6), guaAA (J422_04073, N6VYD8)
  XMP + L-glutamine + ATP + H2O = GMP + L-glutamate + AMP + diphosphate + 2 H(+) [RHEA:11680]
